Organism: Planococcus maitriensis. Proteins placed by automatic annotation (unreviewed entries).

Sub-pathway: heme O from protoheme
Step 1 of 1: heme o synthase (EC 2.5.1.141). Genes: ctaB (DP119_04700, A0A365KB10)
  heme b + (2E,6E)-farnesyl diphosphate + H2O = Fe(II)-heme o + diphosphate [RHEA:28070]

Pathway: heme O biosynthesis (porphyrin-containing compound metabolism) in Planococcus maitriensis.
